Pantothenate/CoA biosynthesis in Desulforamulus ruminis DSM 2154

Genome GCF_000215085.1 (Clostridia); 6 of 13 orthologous groups present.

- PanB, Ketopantoate hydroxymethyltransferase (COG0413; EC 2.1.2.11): DESRU_RS01215 (WP_238446340.1, 265 aa)
- PanD, Aspartate 1-decarboxylase (COG0853; EC 4.1.1.11): DESRU_RS01225 (WP_013840315.1, 127 aa)
- PanC, Pantothenate synthetase (pantoate--beta-alanine ligase, AMP-forming) (COG0414; EC 6.3.2.1): DESRU_RS01220 (WP_013840314.1, 281 aa)
- CoaBC, Phosphopantothenoylcysteine synthetase (COG0452; EC 4.1.1.36;EC 6.3.2.5): DESRU_RS11695 (WP_041275746.1, 402 aa)
- CoaD, Phosphopantetheine adenylyltransferase (COG0669; EC 2.7.7.3): DESRU_RS08760 (WP_013841748.1, 162 aa)
- CoaE, Dephospho-CoA kinase (COG0237; EC 2.7.1.24): DESRU_RS12695 (WP_013842489.1, 208 aa)
Not found in this genome: PanE (COG1893), GadA (COG0076), aPPS (COG1701), CoaA (COG1072), PanK (COG5146), PoK (COG1829), CAB4 (COG1019)
